Coenzyme metabolism > iron-sulfur cluster assembly machinery > mitochondrial ISC system
Allium sativum, MapMan bin assignment (PLAZA 5.0)

Identifier: 7.11.2
Parent bin: Coenzyme metabolism > iron-sulfur cluster assembly machinery
Child terms with annotated genes: Coenzyme metabolism > iron-sulfur cluster assembly machinery > mitochondrial ISC system > assembly phase (16); Coenzyme metabolism > iron-sulfur cluster assembly machinery > mitochondrial ISC system > transfer phase (13); Coenzyme metabolism > iron-sulfur cluster assembly machinery > mitochondrial ISC system > export machinery (4)

Coenzyme metabolism > iron-sulfur cluster assembly machinery > mitochondrial ISC system > assembly phase (16):
Asa0G00738 Asa0G04742 Asa1G01187 Asa2G03489 Asa3G03601 Asa4G00263 Asa4G03031 Asa5G01935 Asa5G01955 Asa6G01983 Asa6G03892 Asa7G00094 Asa7G06225 Asa8G03346 Asa8G05569 Asa8G06209

Coenzyme metabolism > iron-sulfur cluster assembly machinery > mitochondrial ISC system > transfer phase (13):
Asa1G01409 Asa2G02499 Asa2G04961 Asa2G06968 Asa3G02346 Asa4G01594 Asa4G05834 Asa6G01270 Asa6G01273 Asa7G00507 Asa7G02542 Asa7G04429 Asa8G05064

Coenzyme metabolism > iron-sulfur cluster assembly machinery > mitochondrial ISC system > export machinery (4):
Asa4G00250, Asa4G00446, Asa5G02731, Asa1G03315
